A KEGG organism pathway
Organism: Sorex fumeus (smoky shrew) (Eukaryotes > Animals > Mammals > Eulipotyphla)
The steps and any description are KEGG's general ones. This genome's genes are matched to them by orthology.

Interactions and regulation (reference wiring, genes placed by orthology):
  TNF activates TNFRSF1A.
  TNFRSF1A activates TRADD.
  TNFRSF1A dissociates from BAG4.
  TRAF2 activates MAP3K7, MAP3K14 and BIRC2/130024372 [BIRC2_3].
  BIRC2/130024372 [BIRC2_3] ubiquitinates RIPK1.
  RIPK1 activates IKBKG.
  MAP3K7 phosphorylates MAP2K4/MAP2K7, MAP2K3/MAP2K6 and IKBKB.
  MAP2K3/MAP2K6 phosphorylates MAPK12 group (MAPK12, MAPK11, MAPK14, MAPK13).
  MAPK12 group activates CEBPB.
  MAPK12 group acts indirectly on RPS6KA5/RPS6KA4.
  RPS6KA5/RPS6KA4 activates CREB1 group (CREB1, CREB3, CREB3L3, CREB3L4, CREB3L2, CREB3L1, ATF2, ATF4, CREB5, ATF6B).
  MAP2K4/MAP2K7 phosphorylates MAPK10 group (MAPK10, MAPK9, TMPRSS12, MAPK8).
  MAPK10 group acts indirectly on JUN/FOS.
  MAPK10 group activates ITCH by phosphorylation.
  ITCH inhibits CFLAR.
  CFLAR inhibits CASP8.
  CASP8 activates CASP7 and CASP3.
  IKBKB phosphorylates NFKBIA.
  NFKBIA dissociates from RELA/NFKB1.
  RELA/NFKB1 induces expression of CFLAR.
  MAP3K14 phosphorylates CHUK.
  MAP3K5 activates MAP2K4/MAP2K7.
  MAP3K8 activates MAP2K4/MAP2K7.
  MAP3K8 phosphorylates MAP2K1.
  MAP2K1 phosphorylates MAPK1/MAPK3.
  MAPK1/MAPK3 acts indirectly on RPS6KA5/RPS6KA4.
  RIPK1 binds RIPK3.
  RIPK3 phosphorylates MLKL.
  MLKL activates PGAM5/130033353 [PGAM5].
  RIPK1 activates FADD by phosphorylation.
  FADD activates CASP8.
  PGAM5/130033353 [PGAM5] activates DNM1L by dephosphorylation.
  TRAF2 activates PIK3CA group (PIK3CA, PIK3CD, PIK3CB, PIK3R1, PIK3R2, PIK3R3).
  MAP3K14 phosphorylates IKBKG/IKBKB/CHUK.
  IKBKG/IKBKB/CHUK phosphorylates NFKBIA.
  PIK3CA group acts indirectly on AKT3/AKT1/AKT2 (phosphorylation).
  BIRC2/130024372 [BIRC2_3] activates RIPK1.
  RIPK1 activates MAP2K3.
  MAP2K3 phosphorylates MAPK12 group.
  DAB2IP acts indirectly on MAPK10 group.
  MAPK10 group phosphorylates JUN.
  IRF1 induces expression of IFNB1.

Genes:
  PIK3CA (130020125): (RefSeq) phosphatidylinositol 4,5-bisphosphate 3-kinase catalytic subunit alpha isoform [K00922; EC 2.7.1.153]
  PIK3CD (130020360): (RefSeq) phosphatidylinositol 4,5-bisphosphate 3-kinase catalytic subunit delta isoform isoform X1 [K00922; EC 2.7.1.153]
  PIK3CB (130030750): (RefSeq) phosphatidylinositol 4,5-bisphosphate 3-kinase catalytic subunit beta isoform [K00922; EC 2.7.1.153]
  130024323: stromelysin-1-like [K01394; EC 3.4.24.17]
  MMP9 (130030082): (RefSeq) matrix metalloproteinase-9 [K01403; EC 3.4.24.35]
  CASP3 (130023746): (RefSeq) caspase-3 [K02187; EC 3.4.22.56]
  FADD (130039957): FAS-associated death domain protein [K02373]
  NFKB1 (130023569): nuclear factor NF-kappa-B p105 subunit [K02580]
  PIK3R1 (130021713): (RefSeq) phosphatidylinositol 3-kinase regulatory subunit alpha isoform X1 [K02649]
  PIK3R2 (130028969): (RefSeq) phosphatidylinositol 3-kinase regulatory subunit beta [K02649]
  PIK3R3 (130039072): (RefSeq) phosphatidylinositol 3-kinase regulatory subunit gamma [K02649]
  RIPK1 (130017730): (RefSeq) receptor-interacting serine\/threonine-protein kinase 1 [K02861; EC 2.7.11.1]
  TNF (130035954): tumor necrosis factor superfamily, member 2 [K03156]
  TNFRSF1A (130016188): tumor necrosis factor receptor superfamily member 1A [K03158]
  TRADD (130043612): tumor necrosis factor receptor type 1-associated DEATH domain protein [K03171]
  TRAF1 (130045826): TNF receptor-associated factor 1 [K03172]
  TRAF2 (130040883): (RefSeq) TNF receptor-associated factor 2 isoform X1 [K03173; EC 2.3.2.27]
  TRAF3 (130023116): TNF receptor-associated factor 3 [K03174]
  MAP2K1 (130035238): dual specificity mitogen-activated protein kinase kinase 1 isoform X1 [K04368; EC 2.7.12.2]
  MAPK1 (130029757): mitogen-activated protein kinase 1 [K04371; EC 2.7.11.24]
  MAPK3 (130045948): mitogen-activated protein kinase 3 isoform X1 [K04371; EC 2.7.11.24]
  ATF4 (130044847): cyclic AMP-dependent transcription factor ATF-4 [K04374]
  FOS (130041287): (RefSeq) protein c-Fos [K04379]
  CASP7 (130029746): (RefSeq) caspase-7 [K04397; EC 3.4.22.60]
  CASP8 (130021070): (RefSeq) caspase-8 [K04398; EC 3.4.22.61]
  TAB1 (130044795): TAK1-binding protein 1 [K04403]
  TAB2 (130034445): TAK1-binding protein 2 [K04404]
  MAP3K8 (130041993): (RefSeq) mitogen-activated protein kinase kinase kinase 8 [K04415; EC 2.7.11.25]
  MAP3K5 (130034511): (RefSeq) mitogen-activated protein kinase kinase kinase 5 isoform X1 [K04426; EC 2.7.11.25]
  MAP3K7 (130033436): (RefSeq) mitogen-activated protein kinase kinase kinase 7 isoform X1 [K04427; EC 2.7.11.25]
  MAP2K4 (130027171): (RefSeq) dual specificity mitogen-activated protein kinase kinase 4 isoform X1 [K04430; EC 2.7.12.2]
  MAP2K7 (130022419): (RefSeq) dual specificity mitogen-activated protein kinase kinase 7 isoform X1 [K04431; EC 2.7.12.2]
  MAP2K3 (130043804): (RefSeq) dual specificity mitogen-activated protein kinase kinase 3 [K04432; EC 2.7.12.2]
  MAP2K6 (130035909): (RefSeq) dual specificity mitogen-activated protein kinase kinase 6 [K04433; EC 2.7.12.2]
  MAPK10 (130020584): (RefSeq) mitogen-activated protein kinase 10 isoform X1 [K04440; EC 2.7.11.24]
  MAPK9 (130024883): (RefSeq) mitogen-activated protein kinase 9 isoform X1 [K04440; EC 2.7.11.24]
  TMPRSS12 (130029124): (RefSeq) LOW QUALITY PROTEIN: transmembrane protease serine 12 [K04440; EC 2.7.11.24]
  MAPK8 (130038554): (RefSeq) mitogen-activated protein kinase 8 isoform X1 [K04440; EC 2.7.11.24]
  MAPK12 (130016368): (RefSeq) mitogen-activated protein kinase 12 [K04441; EC 2.7.11.24]
  MAPK11 (130016369): (RefSeq) mitogen-activated protein kinase 11 isoform X1 [K04441; EC 2.7.11.24]
  MAPK14 (130040333): (RefSeq) mitogen-activated protein kinase 14 isoform X1 [K04441; EC 2.7.11.24]
  MAPK13 (130040334): (RefSeq) mitogen-activated protein kinase 13 isoform X1 [K04441; EC 2.7.11.24]
  RPS6KA5 (130041366): (RefSeq) ribosomal protein S6 kinase alpha-5 [K04445; EC 2.7.11.1]
  JUN (130031088): transcription factor AP-1 [K04448]
  ATF2 (130019652): cyclic AMP-dependent transcription factor ATF-2 [K04450]
  AKT3 (130016552): (RefSeq) RAC-gamma serine\/threonine-protein kinase isoform X1 [K04456; EC 2.7.11.1]
  AKT1 (130023234): (RefSeq) RAC-alpha serine\/threonine-protein kinase [K04456; EC 2.7.11.1]
  AKT2 (130043398): (RefSeq) RAC-beta serine\/threonine-protein kinase [K04456; EC 2.7.11.1]
  MAP3K14 (130035175): (RefSeq) mitogen-activated protein kinase kinase kinase 14 [K04466; EC 2.7.11.25]
  CHUK (130029727): (RefSeq) inhibitor of nuclear factor kappa-B kinase subunit alpha [K04467; EC 2.7.11.10]
  IL1B (130036776): interleukin 1 beta [K04519]
  SOCS3 (130024953): suppressor of cytokine signaling 3 [K04696]
  CFLAR (130021109): CASP8 and FADD-like apoptosis regulator [K04724]
  XIAP (130034174): (RefSeq) E3 ubiquitin-protein ligase XIAP [K04725; EC 2.3.2.27]
  NFKBIA (130041473): (RefSeq) NF-kappa-B inhibitor alpha [K04734]
  RELA (130040016): transcription factor p65 [K04735]
  IL18R1 (130037456): interleukin 18 receptor 1 [K05173]
  IL6 (130027422): interleukin 6 [K05405]
  IFNB1 (130026530): interferon beta [K05415]
  LIF (130025743): leukemia inhibitory factor [K05419]
  CSF2 (130033060): granulocyte-macrophage colony-stimulating factor [K05427]
  IL15 (130028220): interleukin 15 [K05433]
  VEGFC (130023621): vascular endothelial growth factor C/D [K05449]
  VEGFD (130039353): vascular endothelial growth factor C/D [K05449]
  CSF1 (130031629): macrophage colony-stimulating factor 1 [K05453]
  LTA (130036040): lymphotoxin alpha (TNF superfamily, member 1) [K05468]
  130020753: C-X-C motif chemokine 2-like isoform X1 [K05505]
  CXCL6 (130020573): C-X-C motif chemokine 5/6 [K05506]
  CX3CL1 (130044472): C-X3-C motif chemokine 1 [K05508]
  ITCH (130030027): (RefSeq) E3 ubiquitin-protein ligase Itchy homolog isoform X1 [K05632; EC 2.3.2.26]
  CREB1 (130020896): cyclic AMP-responsive element-binding protein 1 isoform X1 [K05870]
  JAG1 (130030397): jagged-1 [K06052]
  ADAM17 (130032995): (RefSeq) disintegrin and metalloproteinase domain-containing protein 17 isoform X1 [K06059; EC 3.4.24.86]
  ICAM1 (130028994): intercellular adhesion molecule 1 [K06490]
  SELE (130017796): selectin, endothelial cell [K06494]
  VCAM1 (130046119): vascular cell adhesion molecule 1 [K06527]
  IKBKB (130026074): (RefSeq) inhibitor of nuclear factor kappa-B kinase subunit beta [K07209; EC 2.7.11.10]
  IKBKG (130017945): inhibitor of nuclear factor kappa-B kinase subunit gamma [K07210]
  MMP14 (130042065): (RefSeq) matrix metalloproteinase-14 [K07763; EC 3.4.24.80]
  CYLD (130043789): (RefSeq) ubiquitin carboxyl-terminal hydrolase CYLD isoform X1 [K08601; EC 3.4.19.12]
  RIPK3 (130041648): (RefSeq) receptor-interacting serine\/threonine-protein kinase 3 [K08847; EC 2.7.11.1]
  MLKL (130044146): (RefSeq) mixed lineage kinase domain-like protein [K08849; EC 2.7.11.1]
  JUNB (130028583): transcription factor jun-B [K09028]
  CREB5 (130027313): cyclic AMP-responsive element-binding protein 5 isoform X1 [K09047]
  CREB3 (130026323): cyclic AMP-responsive element-binding protein 3 [K09048]
  CREB3L3 (130028912): cyclic AMP-responsive element-binding protein 3-like protein 3 isoform X1 [K09048]
  CREB3L4 (130031452): cyclic AMP-responsive element-binding protein 3-like protein 4 [K09048]
  CREB3L2 (130032444): cyclic AMP-responsive element-binding protein 3-like protein 2 isoform X1 [K09048]
  CREB3L1 (130038985): cyclic AMP-responsive element-binding protein 3-like protein 1 [K09048]
  ATF6B (130035331): cyclic AMP-dependent transcription factor ATF-6 beta [K09049]
  BCL3 (130044122): B-cell CLL/lymphoma 3 protein [K09258]
  IRF1 (130033135): interferon regulatory factor 1 [K09444]
  BAG4 (130026089): (RefSeq) BAG family molecular chaperone regulator 4 isoform X1 [K09558]
  CEBPB (130017713): CCAAT/enhancer binding protein (C/EBP), beta [K10048]
  NOD2 (130043936): nucleotide-binding oligomerization domain-containing protein 2 [K10165]
  TNFAIP3 (130034640): (RefSeq) tumor necrosis factor alpha-induced protein 3 [K11859; EC 3.4.19.12]
  PTGS2 (130015880): (RefSeq) prostaglandin G\/H synthase 2 [K11987; EC 1.14.99.1]
  CCL5 (130035747): C-C motif chemokine 5 [K12499]
  CXCL10 (130020641): C-X-C motif chemokine 10 [K12671]
  TAB3 (130039308): TAK1-binding protein 3 [K12793]
  CCL20 (130030169): C-C motif chemokine 20 [K14625]
  PGAM5 (130024783): (RefSeq) serine\/threonine-protein phosphatase PGAM5, mitochondrial isoform X1 [K15637; EC 3.1.3.16]
  130033353: serine\/threonine-protein phosphatase PGAM5, mitochondrial-like [K15637; EC 3.1.3.16]
  BIRC2 (130024251): baculoviral IAP repeat-containing protein 2/3 [K16060]
  130024372: baculoviral IAP repeat-containing protein 2/3 [K16060]
  EDN1 (130040370): endothelin-1 [K16366]
  RPS6KA4 (130039791): (RefSeq) ribosomal protein S6 kinase alpha-4 [K16510; EC 2.7.11.1]
  DNM1L (130017095): (RefSeq) dynamin-1-like protein isoform X1 [K17065; EC 3.6.5.5]
  DAB2IP (130045766): disabled homolog 2-interacting protein [K19901]
  FRMD8 (130039742): FERM domain-containing protein 8 [K23972]

This pathway is TNF signaling pathway - Sorex fumeus (smoky shrew).
KEGG pathway sfum04668
Class: Environmental Information Processing > Signal transduction
